wrinkly skin syndrome
Mus musculus, Rat Genome Database disease ontology annotations

A syndrome characterized by sagging or wrinkly skin, reduced skin elasticity, delayed closure of the fontanel, typically mild developmental delay, and variable other skeletal, neurological and facial features that has material basis in homozygous or compound heterozygous mutation in the ATP6V0A2 gene on chromosome 12q24.31.

Identifier: DOID:0112171
Synonyms: WSS
Parent terms: is a autosomal recessive disease; is a syndrome; is a cutis laxa
Evidence codes: ISO sequence orthology

Genes annotated directly (1):
- Atp6v0a2 (ATPase, H+ transporting, lysosomal V0 subunit A2): ISO from OMIM; ISO from CTD PMID:18157129; ISO from ClinVar PMID:18157129
